Organism: Chenopodium quinoa
Source: MapMan bin assignment (PLAZA 5.0)

Protein complex (17):
- LOC110711867 (SNF1-related protein kinase regulatory subunit beta-1-like)
- LOC110705111 (SNF1-related protein kinase regulatory subunit gamma-1-like)
- AUR62028824
- AUR62025936
- LOC110732187 (SNF1-related protein kinase catalytic subunit alpha KIN10-like)
- LOC110736895 (sucrose nonfermenting 4-like protein)
- LOC110712103 (SNF1-related protein kinase regulatory subunit gamma-1-like)
- AUR62005161
- AUR62029622
- AUR62000535
- LOC110731211 (SNF1-related protein kinase regulatory subunit beta-2-like)
- LOC110740326 (SNF1-related protein kinase regulatory subunit beta-1-like)
- AUR62022767
- AUR62032355
- AUR62012841
- LOC110730929 (SNF1-related protein kinase regulatory subunit beta-3-like)
- LOC110698446 (SNF1-related protein kinase regulatory subunit gamma-1-like)

Protein (2):
- AUR62009881
- LOC110688097 (serine/threonine-protein kinase GRIK1-like)

Factor (9):
AUR62018800, AUR62022355, AUR62024826, AUR62032389, AUR62034354, LOC110688029, LOC110720471, LOC110721570, LOC110732450

MapMan bin: Multi-process regulation > SnRK1-kinase regulatory system
Identifier: 27.3
Parent bin: Multi-process regulation
Child terms with annotated genes: Multi-process regulation > SnRK1-kinase regulatory system > SnRK1 protein kinase complex (17); Multi-process regulation > SnRK1-kinase regulatory system > SnRK1-activating protein kinase (GRIK) (2); Multi-process regulation > SnRK1-kinase regulatory system > SnRK1-interacting factor (FLZ) (9)
